Glyoxylate cycle in Salinisphaera shabanensis E1L3A

Class: Carbohydrate metabolism. Proteins placed by automatic annotation (unreviewed entries).

Sub-pathway: (S)-malate from isocitrate
Step 2 of 2: malate synthase (EC 2.3.3.9). Genes: glcB (SSPSH_001666, F7Q9E0)
  glyoxylate + acetyl-CoA + H2O = (S)-malate + CoA + H(+) [RHEA:18181]
